Pyrimidine degradation in Methanomassiliicoccales archaeon LGM-DZ1

Genome GCA_030168595.1 (Thermoplasmatota); 4 of 7 orthologous groups present.

- PncA, Ureidoacrylate amidohydrolase (COG1335; EC 3.5.1.110): O8W32_00395 (WII09307.1, 198 aa), O8W32_02090 (WII09636.1, 174 aa), O8W32_02630 (WII09737.1, 172 aa)
- RidA, Enamine deaminase RidA (COG0251; EC 3.5.99.10): O8W32_02060 (WII09630.1, 127 aa)
- NfnB, Malonic semialdehyde reductase (COG0778; EC 1.1.1.298): O8W32_00050 (WII09240.1, 225 aa), O8W32_01485 (WII09516.1, 176 aa), O8W32_06295 (WII08780.1, 172 aa), O8W32_07395 (WII08986.1, 266 aa)
- RutF, NADH-flavin reductase (COG1853; EC 1.5.1.42): O8W32_00905 (WII09404.1, 194 aa)
Not found in this genome: SsuD (COG2141), YdfG (COG4221), UraA (COG2233)
